Organism: Sorghum bicolor
Source: MapMan bin assignment (PLAZA 5.0)

Genes assigned to this bin (2):
- LOC8059864 (T-complex protein 1 subunit epsilon)
- LOC8061981 (T-complex protein 1 subunit epsilon)

MapMan bin: Cytoskeleton organisation > actin and tubulin folding > CCT chaperonin folding complex > subunit epsilon (CCT5)
Identifier: 20.3.1.5
Parent bin: Cytoskeleton organisation > actin and tubulin folding > CCT chaperonin folding complex
